One subsystem of EMBL GEMs Pontibacter actiniarum DSM 19842, a genome-scale metabolic model of Pontibacter actiniarum DSM 19842: 3 reactions and 2 genes.
The model file names no subsystems; reactions are grouped by the subsystem or pathway that their identifiers have in BiGG, VMH, KEGG or MetaCyc, so a group may be only a fragment of its pathway.

reaction | equation | compartment | EC | gene rule | PMID
L-2,3,4,5-tetrahydrodipicolinate N2-acetyltransferase | Acetyl-CoA + H2O + 2,3,4,5-Tetrahydrodipicolinate => Coenzyme A + N-Acetyl-L-2-amino-6-oxopimelate | cytosol | 2.3.1.89 | WP_025607605.1 | -
E N-acetyl-L,L-diaminopimelate aminotransferase | L-Glutamate + N-Acetyl-L-2-amino-6-oxopimelate <=> 2-Oxoglutarate + N6-Acetyl-LL-2,6-diaminoheptanedioate | cytosol | 2.6.1.- | WP_025607473.1 | -
N-acetyl-L,L-diaminopimelate deacetylase | H2O + N6-Acetyl-LL-2,6-diaminoheptanedioate <=> LL-2,6-Diaminoheptanedioate + Acetate | cytosol | 3.5.1.47 | - | -

Genes: WP_025607473.1, WP_025607605.1

Subsystem: Lysine biosynthesis